Taurine and hypotaurine metabolism - Chryseobacterium lactis
KEGG pathway clac00430
Organism: Chryseobacterium lactis (Prokaryotes > Bacteria > Bacteroidota > Chryseobacterium)
Genes are placed on KEGG's reference pathway by orthology. The organism may not use every step.
Class: Metabolism > Metabolism of other amino acids

Reactions
- Taurine => 5-L-Glutamyl-taurine. (5-L-Glutamyl)-peptide + Taurine <=> Peptide + 5-L-Glutamyl-taurine (R01687, EC 2.3.2.2). Catalysed by gamma-glutamyltranspeptidase / glutathione hydrolase: ggt (EG342_14245).
- L-Alanine <=> Pyruvate. L-Alanine + NAD+ + H2O <=> Pyruvate + Ammonia + NADH + H+ (R00396, EC 1.4.1.1). Catalysed by alanine dehydrogenase: EG342_13315.
